MapMan bin: Photosynthesis > photophosphorylation > photosystem II > PS-II complex > component PsbX
Species: Lolium perenne
Database: MapMan bin assignment (PLAZA 5.0)
Identifier: 1.1.1.2.12
Parent bin: Photosynthesis > photophosphorylation > photosystem II > PS-II complex

Genes assigned to this bin (1):
- V3.Lp_chr2_0G2856
